One subsystem of Gut microbiome atlas model msp_0721, a genome-scale metabolic model of unclassified Bacteroides (metagenomic species pangenome msp_0721): 8 reactions.
The model file names no subsystems; reactions are grouped by the subsystem or pathway that their identifiers have in BiGG, VMH, KEGG or MetaCyc, so a group may be only a fragment of its pathway.

reaction | equation | compartment | EC | gene rule | PMID
Taurocholate amidohydrolase | H2O + Taurocholate <=> Taurine + Cholate | cytosol | 3.5.1.24 | - | -
chenodeoxycholoyltaurine amidohydrolase | H2O + Taurochenodeoxycholate <=> Taurine + Chenodiol | cytosol | 3.5.1.24, 3.5.1.74 | - | -
Glycochenodeoxycholate amidohydrolase | H2O + Glycochenodeoxycholate <=> Glycine + Chenodiol | cytosol | 3.5.1.24 | - | -
Glycocholate amidohydrolase | H2O + Glycocholate <=> Glycine + Cholate | cytosol | 3.5.1.24 | - | -
3alpha,7alpha-Dihydroxy-5beta-cholestane:NAD+ oxidoreductase | NADH + H+ + 7alpha-Hydroxy-5beta-cholestan-3-one => NAD + 5beta-Cholestane-3alpha,7alpha-diol | cytosol | 1.1.1.50, 1.1.1.53 | - | -
3alpha,7alpha-Dihydroxy-5beta-cholestane:NADP+ oxidoreductase | NADPH + H+ + 7alpha-Hydroxy-5beta-cholestan-3-one => NADP + 5beta-Cholestane-3alpha,7alpha-diol | cytosol | 1.1.1.50, 1.1.1.53 | - | -
3alpha,7alpha,12alpha-Trihydroxy-5beta-cholestane:NAD+ | NADH + H+ + 7alpha,12alpha-Dihydroxy-5beta-cholestan-3-one => NAD + 3alpha,7alpha,12alpha-Trihydroxycoprostane | cytosol | 1.1.1.50, 1.1.1.53 | - | -
3alpha,7alpha,12alpha-Trihydroxy-5beta-cholestane:NADP+ | NADPH + H+ + 7alpha,12alpha-Dihydroxy-5beta-cholestan-3-one => NADP + 3alpha,7alpha,12alpha-Trihydroxycoprostane | cytosol | 1.1.1.50, 1.1.1.53 | - | -

Subsystem: Primary bile acid biosynthesis